Response to Drought

Organism: Synechocystis sp. PCC 6803
Source: Plant Reactome R-SPC-9623744

Inferred computationally, by protein orthology, from the curated rice pathway; names of forms and residue numbers follow that pathway's proteins.

Part of: Responses to stimuli: abiotic stimuli and stresses
Child pathways:
- HSFA7/ HSFA6B-regulatory network-induced by drought and ABA.
- Abscisic acid (ABA) mediated signaling

Members (sub-pathways included) (1): spkC